Starch and sucrose metabolism - Prevotella scopos
KEGG pathway pscj00500
Organism: Prevotella scopos (Prokaryotes > Bacteria > Bacteroidota > Prevotella)
The steps and any description are KEGG's general ones. This genome's genes are matched to them by orthology.
Only part of this genome's gene assignments is listed here.
Class: Metabolism > Carbohydrate metabolism

Glycogen degradation, glycogen => glucose-6P (module M00855, complete in this genome)
(1) Starch => D-Glucose 1-phosphate. Starch + Orthophosphate <=> Amylose + D-Glucose 1-phosphate (R02111, EC 2.4.1.1). Catalysed by glycogen phosphorylase: glgP (J4856_12245); 4-alpha-glucanotransferase: J4856_06060; pullulanase: pulA (J4856_06055).
(2) D-Glucose 1-phosphate <=> D-Glucose 6-phosphate (R08639, EC 5.4.2.2). Catalysed by phosphoglucomutase: J4856_01845.

Glycogen biosynthesis, glucose-1P => glycogen/starch (module M00854, partly present)
(1) D-Glucose 1-phosphate => UDP-glucose. Reaction R00289.
(2) UDP-glucose => Amylose. UDP-glucose + Amylose <=> UDP + Amylose (R00292, EC 2.4.1.11). Catalysed by glycogen synthase: J4856_09720.
(3) From the substrate of step 1: D-Glucose 1-phosphate => ADP-glucose. Reaction R00948.
(4) ADP-glucose => Amylose. ADP-glucose + Amylose <=> ADP + Amylose (R02421, EC 2.4.1.21). Catalysed by starch synthase: J4856_01870.
(5) Amylose <=> Starch (R02110, EC 2.4.1.18). Catalysed by 1,4-alpha-glucan branching enzyme: J4856_01420.

Further reactions
D-Glucose => D-Glucose 6-phosphate. ATP + D-Glucose <=> ADP + D-Glucose 6-phosphate (R00299, EC 2.7.1.2). Catalysed by glucokinase: J4856_09655.
D-Glucose 6-phosphate <=> D-Fructose 6-phosphate (R00771, EC 5.3.1.9). Catalysed by glucose-6-phosphate isomerase: J4856_10310.
Cellobiose => D-Glucose. Cellobiose + H2O <=> 2 D-Glucose (R00306, EC 3.2.1.21). Catalysed by beta-glucosidase: bglX (J4856_11680).
Cellodextrin => Cellobiose + D-Glucose. Cellodextrin + (n-2) H2O <=> (n-2) D-Glucose + Cellobiose (R02887, EC 3.2.1.21). Catalysed by beta-glucosidase: bglX.
Starch => D-Glucose. Starch + H2O <=> D-Glucose + Starch (R01790, EC 3.2.1.3). Catalysed by glucan 1,4-alpha-glucosidase: J4856_05720.
Starch <=> Dextrin + Maltose (R02112, EC 3.2.1.1). Catalysed by alpha-amylase: J4856_06115; alpha-amylase: J4856_09715.
Maltose => D-Glucose. Maltose + H2O <=> 2 D-Glucose (R00028, EC 3.2.1.20). Catalysed by alpha-glucosidase: J4856_12665.
Maltose => D-Glucose + Amylose. Amylose + n D-Glucose <=> n Maltose (R05196, EC 2.4.1.25). Catalysed by 4-alpha-glucanotransferase: J4856_06060.
Dextrin => D-Glucose. Dextrin + H2O <=> D-Glucose + Dextrin (R01791, EC 3.2.1.3). Catalysed by glucan 1,4-alpha-glucosidase: J4856_05720.
Maltodextrin => Maltose. Maltodextrin + H2O <=> Maltose (R11262, EC 3.2.1.1). Catalysed by alpha-amylase: J4856_06115; alpha-amylase: J4856_09715.
Sucrose => D-Glucose + D-Fructose. Sucrose + H2O <=> D-Fructose + D-Glucose (R00801, EC 3.2.1.20, 3.2.1.26). Catalysed by alpha-glucosidase: J4856_12665; beta-fructofuranosidase: J4856_05905.
D-Fructose => D-Fructose 6-phosphate. ATP + D-Fructose <=> ADP + D-Fructose 6-phosphate (R00760, EC 2.7.1.4). Catalysed by fructokinase: J4856_05810, J4856_05920.
Sucrose 6-phosphate => D-Fructose + D-Glucose 6-phosphate. Sucrose 6-phosphate + H2O <=> D-Fructose + D-Glucose 6-phosphate (R03921, EC 3.2.1.26). Catalysed by beta-fructofuranosidase: J4856_05905.
beta-D-Glucoside => D-Glucose. beta-D-Glucoside + H2O <=> D-Glucose + ROH (R03527, EC 3.2.1.21). Catalysed by beta-glucosidase: bglX.

Modules complete in this genome
Glycogen degradation, glycogen => glucose-6P (M00855)
